# RNA biosynthesis > transcriptional regulation > transcription factor (LIM)

Organism: Erigeron canadensis
Source: MapMan bin assignment (PLAZA 5.0)

Genes assigned to this bin (9):
ECA233G6007, ECA234G1575, ECA234G2826, ECA236G3544, ECA238G3156, ECA240G1831, ECA246G3442, ECA246G5259, ECA247G0762

Identifier: 15.5.39
Parent bin: RNA biosynthesis > transcriptional regulation
